MapMan bin: Enzyme classification > EC_2 transferases
Species: Miscanthus sinensis
Database: MapMan bin assignment (PLAZA 5.0)
Identifier: 50.2
Parent bin: Enzyme classification
Child terms with annotated genes: Enzyme classification > EC_2 transferases > EC_2.1 transferase transferring one-carbon group (105); Enzyme classification > EC_2 transferases > EC_2.2 transferase transferring aldehyde or ketonic group (3); Enzyme classification > EC_2 transferases > EC_2.3 acyltransferase (194); Enzyme classification > EC_2 transferases > EC_2.4 glycosyltransferase (424); Enzyme classification > EC_2 transferases > EC_2.5 transferase transferring alkyl or aryl group, other than methyl group (35); Enzyme classification > EC_2 transferases > EC_2.6 transferase transferring nitrogenous group (1); Enzyme classification > EC_2 transferases > EC_2.7 transferase transferring phosphorus-containing group (792); Enzyme classification > EC_2 transferases > EC_2.8 transferase transferring sulfur-containing group (46)

Enzyme classification > EC_2 transferases > EC_2.1 transferase transferring one-carbon group (105):
- Misin18G040800
- Misin17G048400
- Misin16G200600
- Misin09G033400
- Misin09G122000
- Misin09G108600
- Misin17G203800
- Misin15G130100
- Misin09G103400
- Misin09G107400
- Misin02G431200
- Misin11G161200
- MisinT308700
- Misin19G013000
- Misin13G076400
- Misin05G405600
- Misin16G114800
- Misin07G428000
- Misin15G027500
- Misin09G123100
- Misin07G316800
- Misin10G121000
- Misin06G372400
- Misin10G196200
- Misin18G108900
- Misin02G024600
- Misin09G182200
- Misin19G145900
- Misin11G041200
- MisinT117800
- Misin12G048700
- Misin07G034500
- Misin17G199200
- Misin19G106500
- Misin09G103700
- Misin02G217900
- Misin17G199400
- Misin07G034700
- Misin18G090800
- Misin09G137500
- Misin07G155400
- Misin02G217800
- Misin02G059500
- MisinT550700
- Misin01G177400
- Misin09G084700
- Misin04G001500
- Misin09G178500
- Misin07G218200
- Misin07G034800
- Misin01G066100
- MisinT559700
- MisinT548100
- Misin19G087400
- Misin19G254800
- Misin01G327300
- Misin07G316900
- Misin04G224100
- Misin06G250500
- MisinT120300
- Misin14G055500
- Misin19G040100
- Misin19G039900
- Misin10G033600
- Misin04G079900
- Misin04G168300
- Misin10G083200
- Misin16G200500
- Misin06G408400
- Misin05G264100
- Misin16G200700
- Misin07G317000
- MisinT117900
- MisinT008900
- Misin01G037100
- Misin11G041300
- Misin02G241100
- Misin03G110100
- Misin02G332900
- Misin19G087500
- Misin14G055300
- Misin01G327200
- Misin07G119700
- Misin12G167800
- Misin17G113100
- Misin03G008400
- Misin07G184800
- Misin10G101700
- Misin10G118400
- Misin07G314300
- Misin19G106400
- Misin05G242000
- Misin03G136900
- Misin06G264900
- Misin03G051700
- Misin15G129800
- Misin06G286100
- Misin16G200200
- Misin08G079700
- Misin07G035100
- Misin04G001600
- Misin18G090700
- Misin09G184700
- Misin06G051900
- Misin17G001200

Enzyme classification > EC_2 transferases > EC_2.2 transferase transferring aldehyde or ketonic group (3):
- Misin07G170000
- Misin13G025800
- Misin13G025900

Enzyme classification > EC_2 transferases > EC_2.3 acyltransferase (194):
Misin06G100300, Misin19G273300, Misin07G523200, Misin01G255200, Misin17G011000, Misin19G227800, Misin12G243800, Misin03G147000, Misin05G079000, Misin02G245700, Misin01G260900, Misin08G329900, Misin07G238700, Misin06G075500, Misin08G163100, Misin04G095100, Misin06G192700, MisinT316800, Misin09G195300, Misin18G178400, Misin19G252300, MisinT543800, Misin11G162700, Misin19G170700, Misin07G313000,
MisinT265600, Misin10G112600, Misin05G334800, Misin04G265700, Misin06G034000, Misin01G259500, Misin09G139700, Misin06G087900, Misin10G161400, Misin05G030700, Misin10G115600, Misin17G056300, Misin04G293100, Misin06G075400, Misin11G259500, Misin16G081400, MisinT509300, Misin19G041300, Misin18G070600, Misin10G021500, Misin06G192600, Misin15G129900, Misin12G048400, Misin06G051400, MisinT265500,
Misin09G130000, Misin19G252200, Misin13G104000, Misin12G243300, Misin10G115500, Misin19G170000, MisinT361400, Misin01G184600, Misin07G523700, MisinT128800, Misin13G040700, MisinT549800, Misin10G115900, Misin02G082700, MisinT475700, Misin07G358500, Misin01G427600, MisinT509100, Misin06G009900, Misin02G253400, Misin19G171600, MisinT070800, Misin05G212600, Misin05G118800, Misin07G557700,
Misin08G307400, MisinT509200, Misin04G265800, Misin10G091100, Misin18G036000, Misin10G113600, MisinT021800, Misin12G211100, Misin01G320000, Misin13G006400, Misin01G093300, Misin13G037000, MisinT124500, Misin10G118000, MisinT056900, Misin11G229300, Misin09G039300, Misin13G005500, Misin16G065700, Misin09G108700, Misin17G083200, Misin16G000600, Misin09G139500, Misin05G086300, Misin05G073700,
Misin02G240100, Misin10G117900, Misin12G019600, Misin04G186000, Misin07G115700, Misin10G189700, Misin02G220700, Misin06G037300, Misin18G260200, Misin04G293600, Misin11G065600, Misin09G139600, Misin11G204900, Misin11G204800, MisinT350500, Misin04G152300, Misin02G164800, Misin05G091900, Misin02G164900, Misin03G053800, Misin13G072000, Misin10G016700, Misin01G320200, Misin10G118200, Misin12G169000,
Misin08G116800, Misin02G231300, Misin15G136000, Misin16G000100, Misin03G350100, Misin07G283700, Misin19G045600, Misin10G112500, Misin02G123500, MisinT144100, Misin07G127300, Misin15G048000, Misin10G029800, Misin13G040600, Misin03G003400, Misin18G172900, Misin15G153500, MisinT442500, Misin03G174900, Misin12G211200, Misin10G112400, Misin14G132800, Misin04G186100, Misin13G118600, Misin11G134300,
Misin18G045900, Misin19G064900, Misin09G014400, MisinT427000, Misin18G132600, Misin19G197700, Misin10G137700, Misin07G298700, Misin02G171800, Misin11G019000, MisinT296800, Misin19G038500, Misin02G195700, Misin14G060300, Misin06G092400, Misin08G227100, Misin03G230900, Misin10G116000, Misin11G041500, Misin19G038600, Misin11G131400, Misin01G125200, MisinT480300, Misin01G255500, Misin07G523600,
Misin18G047100, Misin01G495300, Misin01G270600, Misin05G039800, Misin08G307300, Misin09G139800, Misin09G120000, Misin10G094000, Misin12G022800, Misin11G207000, Misin09G025600, MisinT358100, Misin02G439400, Misin17G079700, Misin09G121900, Misin13G058000, Misin19G038700, Misin15G048200, Misin02G251700

Enzyme classification > EC_2 transferases > EC_2.4 glycosyltransferase (424):
Misin01G023300, Misin01G023400, Misin01G042200, Misin01G042400, Misin01G062000, Misin01G062100, Misin01G062200, Misin01G062600, Misin01G062800, Misin01G062900, Misin01G082600, Misin01G116200, Misin01G136900, Misin01G213200, Misin01G246500, Misin01G252900, Misin01G265900, Misin01G309300, Misin01G420800, Misin01G430400, Misin01G440300, Misin01G483500, Misin01G483600, Misin01G499800, Misin02G008100,
Misin02G017100, Misin02G017200, Misin02G022500, Misin02G027400, Misin02G062500, Misin02G062900, Misin02G063000, Misin02G063100, Misin02G063200, Misin02G063300, Misin02G072000, Misin02G107800, Misin02G108100, Misin02G138600, Misin02G138800, Misin02G141800, Misin02G159500, Misin02G209300, Misin02G260100, Misin02G298500, Misin02G298600, Misin02G338600, Misin02G421000, Misin02G437100, Misin02G486200,
Misin03G058100, Misin03G058400, Misin03G069500, Misin03G070800, Misin03G070900, Misin03G071000, Misin03G071100, Misin03G071200, Misin03G071400, Misin03G071500, Misin03G071600, Misin03G090700, Misin03G095900, Misin03G118300, Misin03G130200, Misin03G144400, Misin03G144500, Misin03G144900, Misin03G156900, Misin03G157200, Misin03G162900, Misin03G183800, Misin03G184100, Misin03G227300, Misin03G227400,
Misin03G227500, Misin03G227600, Misin03G228500, Misin03G243700, Misin03G262500, Misin03G265100, Misin03G265300, Misin03G271100, Misin03G271300, Misin03G271400, Misin03G271500, Misin03G271600, Misin03G271800, Misin03G271900, Misin03G272300, Misin03G272400, Misin03G293800, Misin03G300300, Misin03G322700, Misin03G328200, Misin03G337300, Misin03G349800, Misin04G029100, Misin04G073600, Misin04G074900,
Misin04G075000, Misin04G075100, Misin04G091400, Misin04G091700, Misin04G092800, Misin04G093400, Misin04G093500, Misin04G093600, Misin04G093700, Misin04G093800, Misin04G093900, Misin04G094000, Misin04G094100, Misin04G103300, Misin04G107100, Misin04G107200, Misin04G123100, Misin04G145300, Misin04G160100, Misin04G160800, Misin04G175600, Misin04G176000, Misin04G178400, Misin04G178600, Misin04G202400,
Misin04G248700, Misin04G248800, Misin04G248900, Misin04G288000, Misin04G288100, Misin04G292100, Misin04G293200, Misin04G293300, Misin04G294200, Misin04G294600, Misin04G294700, Misin04G294800, Misin04G294900, Misin04G306700, Misin04G314200, Misin04G320800, Misin04G324800, Misin04G361600, Misin04G390500, Misin05G009900, Misin05G058800, Misin05G063800, Misin05G067300, Misin05G067400, Misin05G162500,
Misin05G239600, Misin05G243100, Misin05G244600, Misin05G247800, Misin05G263600, Misin05G266500, Misin05G304300, Misin05G304400, Misin06G048000, Misin06G058900, Misin06G061100, Misin06G082600, Misin06G196800, Misin06G200000, Misin06G211800, Misin06G211900, Misin06G212000, Misin06G239500, Misin06G248600, Misin06G254300, Misin06G255900, Misin06G256100, Misin06G256400, Misin06G256700, Misin06G262600,
Misin06G265300, Misin06G294700, Misin06G324000, Misin07G019200, Misin07G025300, Misin07G069000, Misin07G086200, Misin07G086600, Misin07G099700, Misin07G099800, Misin07G115300, Misin07G115600, Misin07G118600, Misin07G144300, Misin07G144600, Misin07G144700, Misin07G145000, Misin07G146100, Misin07G146200, Misin07G152200, Misin07G155800, Misin07G166600, Misin07G184600, Misin07G257000, Misin07G285700,
Misin07G296500, Misin07G305600, Misin07G376600, Misin07G376700, Misin07G376800, Misin07G379500, Misin07G380700, Misin07G385400, Misin07G416400, Misin07G416500, Misin07G474000, Misin07G474100, Misin07G474200, Misin07G481600, Misin07G520700, Misin07G548900, Misin08G024000, Misin08G037900, Misin08G087700, Misin08G102000, Misin08G116900, Misin08G119900, Misin08G151200, Misin08G177500, Misin08G177600,
Misin08G212500, Misin08G248600, Misin08G250300, Misin08G270500, Misin08G303300, Misin08G304400, Misin08G323400, Misin09G020300, Misin09G020400, Misin09G022400, Misin09G022500, Misin09G025700, Misin09G047700, Misin09G069900, Misin09G070000, Misin09G092600, Misin09G103200, Misin09G133000, Misin09G142000, Misin09G209000, Misin10G017100, Misin10G056100, Misin10G120200, Misin10G132900, Misin10G153000,
Misin10G158100, Misin10G166500, Misin10G175200, Misin10G179400, Misin11G020900, Misin11G021100, Misin11G046300, Misin11G088500, Misin11G118200, Misin11G135200, Misin11G139000, Misin11G148200, Misin11G152000, Misin11G172300, Misin11G172400, Misin11G172600, Misin11G244100, Misin11G249400, Misin11G263500, Misin12G025500, Misin12G025600, Misin12G046300, Misin12G100400, Misin12G100600, Misin12G122600,
Misin12G132700, Misin12G145400, Misin12G153200, Misin12G153300, Misin12G153400, Misin12G162700, Misin12G187400, Misin12G224500, Misin12G224600, Misin12G224700, Misin12G237900, Misin12G259800, Misin12G276100, Misin13G030300, Misin13G036900, Misin13G038000, Misin13G061400, Misin13G061600, Misin13G061700, Misin13G065500, Misin13G065600, Misin13G066300, Misin13G073600, Misin13G076600, Misin13G100300,
Misin13G101900, Misin13G111300, Misin13G120900, Misin13G196700, Misin14G013700, Misin14G078700, Misin14G109200, Misin14G133800, Misin14G140900, Misin14G141100, Misin15G026700, Misin15G153000, Misin15G160200, Misin16G028200, Misin16G065400, Misin16G067100, Misin16G067300, Misin16G067500, Misin16G084200, Misin16G090100, Misin16G150400, Misin16G177200, Misin16G184700, Misin16G190000, Misin16G190100,
Misin16G190200, Misin16G190400, Misin16G204400, Misin16G204600, Misin16G204700, Misin16G204800, Misin16G213200, Misin16G236300, Misin17G034500, Misin17G034600, Misin17G078600, Misin17G080700, Misin17G091400, Misin17G153700, Misin17G168800, Misin17G184900, Misin17G190300, Misin17G200600, Misin17G209000, Misin17G209100, Misin17G209400, Misin17G209500, Misin17G215300, Misin18G037100, Misin18G097200,
Misin18G100000, Misin18G106800, Misin18G106900, Misin18G121200, Misin18G121400, Misin18G122400, Misin18G137500, Misin18G161700, Misin18G172600, Misin18G173200, Misin18G173500, Misin18G174400, Misin18G219300, Misin18G247400, Misin18G247500, Misin18G247600, Misin18G247800, Misin18G253400, Misin19G034000, Misin19G052100, Misin19G052300, Misin19G052500, Misin19G066600, Misin19G088300, Misin19G098300,
Misin19G104700, Misin19G119200, Misin19G119700, Misin19G119800, Misin19G120700, Misin19G142300, Misin19G171100, Misin19G171200, Misin19G171300, Misin19G171400, Misin19G172400, Misin19G172900, Misin19G198700, Misin19G239900, Misin19G242800, Misin19G243000, MisinT011700, MisinT018600, MisinT047900, MisinT127500, MisinT127700, MisinT142500, MisinT158400, MisinT158600, MisinT158700,
MisinT198500, MisinT198600, MisinT204800, MisinT214300, MisinT243600, MisinT243700, MisinT250000, MisinT251400, MisinT266700, MisinT277200, MisinT282000, MisinT282100, MisinT336700, MisinT391700, MisinT413300, MisinT416900, MisinT419700, MisinT479500, MisinT484100, MisinT490300, MisinT509800, MisinT518900, MisinT520800, MisinT580300

Enzyme classification > EC_2 transferases > EC_2.5 transferase transferring alkyl or aryl group, other than methyl group (35):
Misin07G095800, Misin11G059900, Misin19G145400, Misin09G145300, Misin18G043200, Misin18G043100, Misin11G076400, MisinT413800, MisinT108200, Misin12G009400, Misin04G386600, Misin15G158000, Misin18G043800, MisinT217800, Misin19G043000, Misin06G386100, Misin18G044800, MisinT321400, Misin19G043100, Misin19G040700, Misin18G167100, Misin19G164000, Misin06G300700, Misin14G082300, Misin18G043500,
Misin19G275600, Misin19G042800, Misin12G081300, Misin15G101100, Misin08G076100, Misin01G041500, Misin02G001300, Misin19G042900, Misin05G309300, Misin08G015000

Enzyme classification > EC_2 transferases > EC_2.6 transferase transferring nitrogenous group (1):
- Misin07G103500

Enzyme classification > EC_2 transferases > EC_2.7 transferase transferring phosphorus-containing group (792):
Misin01G046400, Misin01G054600, Misin01G054700, Misin01G057100, Misin01G068700, Misin01G074700, Misin01G081800, Misin01G095900, Misin01G102200, Misin01G102300, Misin01G108600, Misin01G120700, Misin01G141200, Misin01G148500, Misin01G179100, Misin01G191000, Misin01G198700, Misin01G205400, Misin01G206500, Misin01G239800, Misin01G248000, Misin01G259300, Misin01G261800, Misin01G298800, Misin01G311900,
Misin01G362300, Misin01G384800, Misin01G407000, Misin01G432200, Misin01G470900, Misin01G476500, Misin01G497000, Misin01G505900, Misin02G029500, Misin02G037900, Misin02G041700, Misin02G048500, Misin02G050000, Misin02G071600, Misin02G072800, Misin02G089600, Misin02G089800, Misin02G094400, Misin02G107900, Misin02G113900, Misin02G120300, Misin02G125000, Misin02G128800, Misin02G135800, Misin02G185100,
Misin02G191500, Misin02G204400, Misin02G232800, Misin02G239500, Misin02G251600, Misin02G254000, Misin02G255800, Misin02G256300, Misin02G257600, Misin02G301600, Misin02G304400, Misin02G324300, Misin02G324600, Misin02G329300, Misin02G333000, Misin02G355200, Misin02G357300, Misin02G378700, Misin02G387400, Misin02G394400, Misin02G419200, Misin02G431100, Misin02G431900, Misin02G466700, Misin02G491900,
Misin02G500600, Misin02G503700, Misin03G020100, Misin03G021900, Misin03G025100, Misin03G035500, Misin03G059000, Misin03G060700, Misin03G074200, Misin03G078600, Misin03G079900, Misin03G083100, Misin03G083200, Misin03G086300, Misin03G087000, Misin03G087300, Misin03G106300, Misin03G128400, Misin03G147600, Misin03G147700, Misin03G147900, Misin03G150000, Misin03G184700, Misin03G203800, Misin03G211300,
Misin03G226900, Misin03G243200, Misin03G258200, Misin03G262100, Misin03G275200, Misin03G275400, Misin03G284800, Misin03G285000, Misin03G285200, Misin03G285600, Misin03G316800, Misin03G324000, Misin03G335200, Misin03G342400, Misin04G005500, Misin04G016200, Misin04G017100, Misin04G017200, Misin04G017300, Misin04G018900, Misin04G033400, Misin04G048500, Misin04G049100, Misin04G077000, Misin04G077100,
Misin04G077400, Misin04G077900, Misin04G080500, Misin04G081900, Misin04G082100, Misin04G082200, Misin04G083400, Misin04G083500, Misin04G091000, Misin04G092100, Misin04G108200, Misin04G108300, Misin04G110600, Misin04G113200, Misin04G118900, Misin04G132200, Misin04G135600, Misin04G135700, Misin04G139200, Misin04G158200, Misin04G161300, Misin04G163100, Misin04G163300, Misin04G163700, Misin04G163800,
Misin04G163900, Misin04G165300, Misin04G179200, Misin04G181800, Misin04G203300, Misin04G210000, Misin04G256100, Misin04G270900, Misin04G271100, Misin04G271200, Misin04G271400, Misin04G272000, Misin04G290000, Misin04G302800, Misin04G309000, Misin04G310100, Misin04G323200, Misin04G330800, Misin04G336100, Misin04G343500, Misin04G371800, Misin05G017600, Misin05G044500, Misin05G048000, Misin05G048200,
Misin05G054200, Misin05G054600, Misin05G069500, Misin05G071500, Misin05G081000, Misin05G081400, Misin05G081600, Misin05G081700, Misin05G081800, Misin05G081900, Misin05G082000, Misin05G102300, Misin05G102400, Misin05G102500, Misin05G110400, Misin05G110800, Misin05G117100, Misin05G146100, Misin05G148100, Misin05G169200, Misin05G172100, Misin05G172300, Misin05G172400, Misin05G208300, Misin05G208700,
Misin05G208800, Misin05G209300, Misin05G221400, Misin05G230400, Misin05G244100, Misin05G244300, Misin05G272300, Misin05G295200, Misin05G303600, Misin05G307900, Misin05G311800, Misin05G316300, Misin05G339400, Misin05G353000, Misin05G361400, Misin05G381700, Misin05G381800, Misin05G390300, Misin05G402700, Misin05G402900, Misin05G405100, Misin06G006500, Misin06G006800, Misin06G007800, Misin06G058600,
Misin06G058700, Misin06G068200, Misin06G072900, Misin06G075700, Misin06G075800, Misin06G076000, Misin06G077800, Misin06G078000, Misin06G085500, Misin06G085600, Misin06G085700, Misin06G085800, Misin06G086200, Misin06G088200, Misin06G090900, Misin06G106400, Misin06G121100, Misin06G127800, Misin06G129200, Misin06G146600, Misin06G166700, Misin06G166900, Misin06G167400, Misin06G167800, Misin06G177400,
Misin06G203200, Misin06G227000, Misin06G227100, Misin06G249500, Misin06G249600, Misin06G250900, Misin06G251000, Misin06G257900, Misin06G279500, Misin06G285000, Misin06G302100, Misin06G307100, Misin06G333400, Misin06G348100, Misin06G353500, Misin06G372000, Misin06G381300, Misin06G396300, Misin07G016800, Misin07G024400, Misin07G025200, Misin07G038700, Misin07G041100, Misin07G043100, Misin07G046100,
Misin07G046700, Misin07G057200, Misin07G058400, Misin07G058900, Misin07G073500, Misin07G131500, Misin07G134700, Misin07G139600, Misin07G148400, Misin07G176700, Misin07G196300, Misin07G203600, Misin07G205700, Misin07G226700, Misin07G226900, Misin07G228400, Misin07G229500, Misin07G237600, Misin07G290400, Misin07G291800, Misin07G323000, Misin07G325800, Misin07G338500, Misin07G339800, Misin07G390600,
Misin07G401400, Misin07G401500, Misin07G409500, Misin07G411800, Misin07G420800, Misin07G428800, Misin07G436700, Misin07G448000, Misin07G463800, Misin07G498600, Misin07G514900, Misin08G007500, Misin08G015300, Misin08G015400, Misin08G023700, Misin08G023900, Misin08G027100, Misin08G027500, Misin08G032900, Misin08G047000, Misin08G049500, Misin08G056400, Misin08G058700, Misin08G083800, Misin08G084300,
Misin08G094000, Misin08G094100, Misin08G096500, Misin08G112600, Misin08G113700, Misin08G117900, Misin08G125200, Misin08G157100, Misin08G159000, Misin08G159500, Misin08G171200, Misin08G195000, Misin08G196000, Misin08G200000, Misin08G200600, Misin08G210300, Misin08G258300, Misin08G260300, Misin08G266600, Misin08G275400, Misin09G005000, Misin09G009700, Misin09G010000, Misin09G010300, Misin09G021800,
Misin09G021900, Misin09G027900, Misin09G028700, Misin09G029500, Misin09G030000, Misin09G036800, Misin09G037300, Misin09G038600, Misin09G039500, Misin09G040000, Misin09G042300, Misin09G045700, Misin09G046100, Misin09G048200, Misin09G050300, Misin09G056100, Misin09G057200, Misin09G062100, Misin09G064700, Misin09G072700, Misin09G076500, Misin09G076600, Misin09G077900, Misin09G078500, Misin09G079100,
Misin09G080300, Misin09G080800, Misin09G089200, Misin09G091400, Misin09G095500, Misin09G096800, Misin09G096900, Misin09G100000, Misin09G100200, Misin09G100900, Misin09G101100, Misin09G101200, Misin09G101600, Misin09G105500, Misin09G109500, Misin09G114400, Misin09G119700, Misin09G120400, Misin09G136100, Misin09G152300, Misin09G155200, Misin09G159200, Misin09G163700, Misin09G171000, Misin09G171300,
Misin09G171900, Misin09G174800, Misin09G181600, Misin09G185400, Misin09G189600, Misin09G189800, Misin09G205400, Misin09G205800, Misin09G206400, Misin09G207200, Misin09G207400, Misin09G208800, Misin09G208900, Misin09G209200, Misin10G019300, Misin10G019400, Misin10G023200, Misin10G027000, Misin10G028200, Misin10G038800, Misin10G047000, Misin10G070200, Misin10G073900, Misin10G074100, Misin10G075900,
Misin10G077800, Misin10G078300, Misin10G082600, Misin10G084300, Misin10G085300, Misin10G090900, Misin10G097800, Misin10G109900, Misin10G110000, Misin10G114800, Misin10G121800, Misin10G134600, Misin10G134700, Misin10G134900, Misin10G157700, Misin10G158000, Misin10G162900, Misin10G163800, Misin10G165500, Misin10G167800, Misin10G170000, Misin10G174000, Misin10G174100, Misin10G174200, Misin10G175100,
Misin10G179200, Misin10G180900, Misin10G181100, Misin10G181800, Misin10G182500, Misin10G194500, Misin10G194700, Misin10G197800, Misin11G020300, Misin11G021500, Misin11G026900, Misin11G027600, Misin11G033600, Misin11G033800, Misin11G044900, Misin11G053400, Misin11G053700, Misin11G054100, Misin11G077400, Misin11G110500, Misin11G122300, Misin11G152900, Misin11G160100, Misin11G212100, Misin11G222300,
Misin11G223400, Misin11G223600, Misin11G223900, Misin11G224000, Misin11G224500, Misin11G224800, Misin11G225200, Misin11G240000, Misin11G248900, Misin12G025100, Misin12G025900, Misin12G032900, Misin12G033000, Misin12G035800, Misin12G037100, Misin12G037600, Misin12G042700, Misin12G042800, Misin12G043000, Misin12G050300, Misin12G059800, Misin12G059900, Misin12G118500, Misin12G128500, Misin12G134400,
Misin12G219100, Misin12G236900, Misin12G237300, Misin12G237800, Misin12G238900, Misin12G239000, Misin12G239700, Misin12G253000, Misin12G255500, Misin12G257300, Misin12G257800, Misin12G259600, Misin12G276700, Misin13G035100, Misin13G044000, Misin13G063700, Misin13G068800, Misin13G069000, Misin13G072900, Misin13G121000, Misin13G127500, Misin13G160000, Misin13G166400, Misin13G177200, Misin13G184400,
Misin13G186100, Misin14G005100, Misin14G007400, Misin14G007500, Misin14G015700, Misin14G019300, Misin14G036700, Misin14G039800, Misin14G040400, Misin14G045200, Misin14G055700, Misin14G056000, Misin14G058700, Misin14G061900, Misin14G063200, Misin14G064900, Misin14G065000, Misin14G065500, Misin14G090800, Misin14G095400, Misin14G109300, Misin14G121800, Misin14G127500, Misin14G143100, Misin14G144200,
Misin14G158500, Misin14G161500, Misin14G161800, Misin14G162300, Misin14G166700, Misin15G001400, Misin15G005900, Misin15G007300, Misin15G010000, Misin15G015600, Misin15G016600, Misin15G022800, Misin15G024500, Misin15G027700, Misin15G028200, Misin15G033800, Misin15G036400, Misin15G041200, Misin15G041900, Misin15G046400, Misin15G058700, Misin15G059100, Misin15G059200, Misin15G061300, Misin15G065100,
Misin15G066300, Misin15G069900, Misin15G070100, Misin15G080300, Misin15G082000, Misin15G088100, Misin15G095300, Misin15G121700, Misin15G141700, Misin15G152400, Misin15G173200, Misin15G186500, Misin15G198300, Misin15G208000, Misin16G014500, Misin16G047500, Misin16G070300, Misin16G070500, Misin16G074800, Misin16G081600, Misin16G089800, Misin16G114200, Misin16G139900, Misin16G157500, Misin16G175000,
Misin16G183900, Misin16G184100, Misin16G206300, Misin16G245600, Misin16G247100, Misin16G249100, Misin16G250200, Misin16G252800, Misin16G256600, Misin16G261500, Misin17G003000, Misin17G011700, Misin17G016600, Misin17G019800, Misin17G055400, Misin17G059100, Misin17G073100, Misin17G074800, Misin17G098500, Misin17G120500, Misin17G127300, Misin17G171300, Misin17G184200, Misin17G192200, Misin17G200100,
Misin17G208300, Misin17G225900, Misin17G255200, Misin17G257100, Misin17G262500, Misin17G268700, Misin18G011000, Misin18G018500, Misin18G018900, Misin18G024600, Misin18G038300, Misin18G038500, Misin18G042300, Misin18G044500, Misin18G057500, Misin18G058600, Misin18G059100, Misin18G059300, Misin18G065900, Misin18G066700, Misin18G067300, Misin18G067400, Misin18G070200, Misin18G072100, Misin18G114500,
Misin18G130700, Misin18G142400, Misin18G153800, Misin18G157800, Misin18G162200, Misin18G164700, Misin18G168200, Misin18G171200, Misin18G171400, Misin18G172000, Misin18G176200, Misin18G180000, Misin18G192200, Misin18G192900, Misin18G199700, Misin18G215900, Misin18G220800, Misin18G234800, Misin18G237500, Misin18G243400, Misin18G243500, Misin19G004600, Misin19G013400, Misin19G015800, Misin19G023000,
Misin19G027500, Misin19G027600, Misin19G039800, Misin19G056500, Misin19G056600, Misin19G057400, Misin19G065400, Misin19G068200, Misin19G069200, Misin19G109800, Misin19G120500, Misin19G138600, Misin19G140300, Misin19G151500, Misin19G159400, Misin19G163500, Misin19G165100, Misin19G165800, Misin19G186000, Misin19G212800, Misin19G219300, Misin19G231700, Misin19G248900, Misin19G249000, Misin19G258300,
Misin19G260300, Misin19G260400, Misin19G267700, MisinT006800, MisinT013000, MisinT022100, MisinT022400, MisinT027600, MisinT052300, MisinT054300, MisinT055100, MisinT062100, MisinT067200, MisinT077000, MisinT089100, MisinT089600, MisinT089900, MisinT094200, MisinT097600, MisinT099800, MisinT101200, MisinT106200, MisinT106600, MisinT116900, MisinT134400,
MisinT135500, MisinT161000, MisinT164700, MisinT174800, MisinT175700, MisinT193900, MisinT194000, MisinT194700, MisinT210900, MisinT211200, MisinT223000, MisinT227600, MisinT233000, MisinT233100, MisinT240300, MisinT259000, MisinT261700, MisinT280900, MisinT283300, MisinT302900, MisinT309400, MisinT311600, MisinT316500, MisinT318800, MisinT336000,
MisinT346200, MisinT352200, MisinT357700, MisinT360300, MisinT364600, MisinT371000, MisinT379400, MisinT400500, MisinT403300, MisinT410600, MisinT415100, MisinT420600, MisinT421500, MisinT428400, MisinT430800, MisinT433400, MisinT434300, MisinT444400, MisinT448800, MisinT453400, MisinT456600, MisinT456800, MisinT462100, MisinT464900, MisinT475500,
MisinT477200, MisinT492900, MisinT518200, MisinT519500, MisinT523300, MisinT531700, MisinT538300, MisinT540800, MisinT547100, MisinT547800, MisinT554000, MisinT560600, MisinT560800, MisinT563700, MisinT580600, MisinT583100, MisinT588900

Enzyme classification > EC_2 transferases > EC_2.8 transferase transferring sulfur-containing group (46):
Misin01G125600, Misin02G122800, Misin04G354100, Misin05G042800, Misin05G044300, Misin05G044900, Misin05G183000, Misin05G284700, Misin05G380800, Misin05G380900, Misin05G394000, Misin05G394100, Misin05G394200, Misin06G043300, Misin06G172700, Misin06G275800, Misin06G390800, Misin06G390900, Misin06G403300, Misin06G403500, Misin06G403700, Misin06G403900, Misin06G404000, Misin06G404100, Misin06G408700,
Misin07G446100, Misin08G018700, Misin08G242700, Misin09G128400, Misin09G173200, Misin09G173400, Misin10G188800, Misin11G104200, Misin11G150700, Misin12G155500, Misin13G178700, Misin14G120200, Misin15G049000, Misin16G196900, Misin17G197800, Misin18G066400, MisinT076100, MisinT136400, MisinT426300, MisinT426400, MisinT472600
